Organism: Bacteroides graminisolvens DSM 19988 = JCM 15093. Proteins placed by automatic annotation (unreviewed entries).

Member: phenylacetate--CoA ligase (EC 6.2.1.30). Genes: JCM15093_2077 (A0A069D3G7), JCM15093_3578 (A0A069D7E3)
  2-phenylacetate + ATP + CoA = phenylacetyl-CoA + AMP + diphosphate [RHEA:20956]

Pathway: phenylacetate degradation (aromatic compound metabolism) in Bacteroides graminisolvens DSM 19988 = JCM 15093.
